A KEGG organism pathway
Organism: Peterkaempfera podocarpi (Prokaryotes > Bacteria > Actinomycetota > Peterkaempfera)
Projected from a reference pathway through KEGG orthologs, so not all of it need apply to this organism.
Only part of this genome's gene assignments is listed here.

[Reactions]
D-Glucuronolactone <=> D-Glucarate. D-Glucuronolactone + NAD+ + 2 H2O <=> D-Glucarate + NADH + H+ (R02957, EC 1.2.1.3). Catalysed by aldehyde dehydrogenase (NAD+): AB0761_37560.
2,5-Dioxopentanoate <=> 2-Oxoglutarate. 2,5-Dioxopentanoate + NADP+ + H2O <=> 2-Oxoglutarate + NADPH + H+ (R00264, EC 1.2.1.3). Catalysed by aldehyde dehydrogenase (NAD+): AB0761_37560.

The pathway described above: Ascorbate and aldarate metabolism - Peterkaempfera podocarpi
KEGG pathway ppod00053
Class: Metabolism > Carbohydrate metabolism
